Pathway: SNARE interactions in vesicular transport - Encephalitozoon hellem
KEGG pathway ehe04130
Organism: Encephalitozoon hellem (Eukaryotes > Fungi > Fungi incertae sedis > Microsporidia)
Genes are placed on KEGG's reference pathway by orthology. The organism may not use every step.
Class: Genetic Information Processing > Folding, sorting and degradation

Genes
- EHEL_111450: t-SNARE complex subunit [K08486]
- EHEL_030770: hypothetical protein [K08492]
- EHEL_030440: synaptobrevin/VAMP-like protein [K08516]
